Pathway: DNA replication - Blautia luti
KEGG pathway blui03030
Organism: Blautia luti (Prokaryotes > Bacteria > Clostridia > Blautia)
The steps and any description are KEGG's general ones. This genome's genes are matched to them by orthology.
Only part of this genome's gene assignments is listed here.
Class: Genetic Information Processing > Replication and repair

Genes
ligA (Blut17040_19950): NAD-dependent DNA ligase LigA [K01972; EC 6.5.1.2]
dnaB (Blut17040_06260): replicative DNA helicase [K02314; EC 5.6.2.3]
dnaG (Blut17040_09170): DNA primase [K02316; EC 2.7.7.101]
polA (Blut17040_11780): DNA polymerase I [K02335; EC 2.7.7.7]
Blut17040_00920: DNA polymerase III subunit alpha [K02337; EC 2.7.7.7]
dnaN (Blut17040_00020): DNA polymerase III subunit beta [K02338; EC 2.7.7.7]
holA (Blut17040_04000): DNA polymerase III subunit delta [K02340; EC 2.7.7.7]
Blut17040_00190: DNA polymerase III subunit delta' C-terminal domain-containing protein [K02341; EC 2.7.7.7]
Blut17040_03010: hypothetical protein [K02343; EC 2.7.7.7]
Blut17040_19370: ribonuclease HII [K03470; EC 3.1.26.4]
polC (Blut17040_07230): DNA polymerase III subunit alpha [K03763; EC 2.7.7.7]
